One subsystem of EMBL GEMs Bacillus aurantiacus DSM 18675, a genome-scale metabolic model of Bacillus aurantiacus DSM 18675: 7 reactions and 6 genes.
The model file names no subsystems; reactions are grouped by the subsystem or pathway that their identifiers have in BiGG, VMH, KEGG or MetaCyc, so a group may be only a fragment of its pathway.

1. Acetate kinase, EC 2.7.2.15
   Acetate + ATP <=> Acetyl phosphate + ADP  (cytosol)
   Genes: WP_026690666.1

2. Phosphotransacetylase, EC 2.3.1.8
   Acetyl-CoA + Phosphate <=> Acetyl phosphate + Coenzyme A  (cytosol)
   Genes: WP_026691642.1

3. Acetyl-CoA synthetase, EC 6.2.1.1
   Acetate + ATP + Coenzyme A => Acetyl-CoA + AMP + Diphosphate  (cytosol)
   Genes: WP_035186261.1

4. Acetaldehyde dehydrogenase (acetylating), EC 1.2.1.10
   Acetaldehyde + Coenzyme A + Nicotinamide adenine dinucleotide <=> Acetyl-CoA + H+ + Nicotinamide adenine dinucleotide - reduced  (cytosol)
   Genes: WP_026690944.1

5. Aldose reductase (acetol)
   Acetol + H+ + Nicotinamide adenine dinucleotide phosphate - reduced => (S)-Propane-1,2-diol + Nicotinamide adenine dinucleotide phosphate  (cytosol)

6. Alcohol dehydrogenase  reverse rxn  acetaldehyde   ethanol, EC 1.1.1.71
   Acetaldehyde + H+ + Nicotinamide adenine dinucleotide - reduced => Ethanol + Nicotinamide adenine dinucleotide  (cytosol)
   Genes: WP_026690145.1

7. Alcohol dehydrogenase (ethanol), EC 1.1.1.71
   Ethanol + Nicotinamide adenine dinucleotide <=> Acetaldehyde + H+ + Nicotinamide adenine dinucleotide - reduced  (cytosol)
   Genes: WP_026690145.1 or WP_026690259.1

Genes: WP_026690944.1, WP_026690666.1, WP_035186261.1, WP_026690145.1, WP_026690259.1, WP_026691642.1

Subsystem: Pyruvate metabolism